Path2Models BMID000000142399: Cyanoamino acid metabolism
Organism: Azospirillum brasilense Sp245
10 reactions and 10 genes.
The model assigns no subsystems; reactions are grouped by the KEGG pathway of their KEGG reaction, so a group may be only a fragment of its pathway. Arrows are two-way because the pipeline did not curate directions.

- (6R)-5,10-methylenetetrahydrofolate + H2O + glycine ⇌ L-serine + (6S)-5,6,7,8-tetrahydrofolate in the intracellular. 5,10-Methylenetetrahydrofolate:glycine hydroxymethyltransferase (EC 2.1.2.1), encoded by AZOBR_140239 or AZOBR_150031.
- H2O + gamma-Glutamyl-beta-cyanoalanine ⇌ H(+) + 3-cyano-L-alaninate + L-glutamate in the intracellular. (5-Glutamyl)-peptide:amino-acid 5-glutamyltransferase (EC 2.3.2.2), encoded by AZOBR_40089 or AZOBR_p1140087 or AZOBR_p410006 or AZOBR_p460067.
- H2O + gamma-glutamyl-beta-aminopropiononitrile ⇌ β-aminopropionitrile + L-glutamate in the intracellular. gamma-Glutamyl-beta-aminopropiononitrile amidohydrolase (EC 2.3.2.2), encoded by AZOBR_40089 or AZOBR_p1140087 or AZOBR_p410006 or AZOBR_p460067.
- H2O + linamarin ⇌ beta-D-glucose + 2-hydroxy-2-methylpropanenitrile in the intracellular. RXN-5341.c (EC 3.2.1.21), encoded by AZOBR_p280134 or AZOBR_p280136.
- beta-D-glucose + (2R)-2-hydroxy-2-methylbutanenitrile ⇌ lotaustralin + H2O in the intracellular. RXN-9674.c (EC 3.2.1.21), encoded by AZOBR_p280134 or AZOBR_p280136.
- H2O + dhurrin ⇌ beta-D-glucose + (S)-4-hydroxymandelonitrile in the intracellular. RXN-9588.c (EC 3.2.1.-, 3.2.1.21), encoded by AZOBR_p280134 or AZOBR_p280136.
- H2O + (R)-amygdalin ⇌ (R)-prunasin + D-glucopyranose in the intracellular. amygdalin beta-glucosidase (EC 3.2.1.117, 3.2.1.21), encoded by AZOBR_p280134 or AZOBR_p280136.
- H2O + (R)-prunasin ⇌ mandelonitrile + D-glucopyranose in the intracellular. (R)-Prunasin beta-D-glucohydrolase (EC 3.2.1.118, 3.2.1.21), encoded by AZOBR_p280134 or AZOBR_p280136.
- H(+) + diphosphate(3-) + AMP + L-asparagine zwitterion ⇌ NH4(+) + ATP + L-aspartate(1-) in the intracellular. L-aspartate:ammonia ligase (AMP-forming) (EC 6.3.1.1, 6.3.5.4), encoded by AZOBR_p1110151 or AZOBR_p210070.
- NH4(+) + L-aspartate(1-) ⇌ L-asparagine zwitterion + H2O in the intracellular. L-Asparagine amidohydrolase (EC 3.5.1.1, 3.5.1.38, 3.5.5.4), encoded by AZOBR_p1110151 or AZOBR_p210070.

Genes: AZOBR_140239, AZOBR_150031, AZOBR_40089, AZOBR_p1140087, AZOBR_p410006, AZOBR_p460067, AZOBR_p280134, AZOBR_p280136, AZOBR_p1110151, AZOBR_p210070